Organism: Pseudovirgaria hyperparasitica. Proteins placed by automatic annotation (unreviewed entries).

Sub-pathway: acetoacetyl-CoA from succinyl-CoA
Step 1 of 1: 3-oxoacid CoA-transferase (EC 2.8.3.5). Genes: EJ05DRAFT_439796 (A0A6A6W630), EJ05DRAFT_462234 (A0A6A6WDA2)
  a 3-oxo acid + succinyl-CoA = a 3-oxoacyl-CoA + succinate [RHEA:24564]

Pathway: succinyl-CoA degradation (ketone metabolism) in Pseudovirgaria hyperparasitica.
